Hippo signaling pathway - multiple species - Pteropus alecto (black flying fox)
KEGG pathway pale04392
Organism: Pteropus alecto (black flying fox) (Eukaryotes > Animals > Mammals > Chiroptera)
Genes are placed on KEGG's reference pathway by orthology. The organism may not use every step.
Class: Environmental Information Processing > Signal transduction

Interactions and regulation (reference wiring, genes placed by orthology)
- DCHS1/DCHS2 indirectly activates the complex of WWC1 + NF2 + FRMD1/FRMD6.
- RASSF1 activates STK3.
- STK3 activates LATS2/LATS1 and MOB1A/MOB1B by phosphorylation.
- LATS2/LATS1 inhibits YAP1/WWTR1 by phosphorylation.
- RASSF6 inhibits STK3.
- FAT4 indirectly activates the complex of WWC1 + NF2 + FRMD1/FRMD6.
- CSNK1E indirectly activates the complex of WWC1 + NF2 + FRMD1/FRMD6.
- WWC1 indirectly activates the complex of SAV1 + STK3.
- RASSF4/RASSF2 inhibits STK3.
- LATS2/LATS1 inhibits YAP1 by phosphorylation.
- AJUBA/LIMD1/WTIP inhibits SAV1 and LATS2/LATS1.
- YAP1/WWTR1 binds TEAD2 group (TEAD2, TEAD1, TEAD4, TEAD3).
- DCHS1/DCHS2 indirectly activates the complex of WWC1 + NF2.
- FAT4 indirectly activates the complex of WWC1 + NF2.
- CSNK1E indirectly activates the complex of WWC1 + NF2.
- WWC1 indirectly activates the complex of SAV1 + STK3.
- YAP1 binds TEAD2 group.
- LATS2/LATS1 inhibits YAP1.
- PAK1 indirectly activates TEAD2 group.

Genes
- PAK1 (102880323): LOW QUALITY PROTEIN: serine/threonine-protein kinase PAK 1 [K04409; EC 2.7.11.1]
- STK3 (102897363): serine/threonine-protein kinase 3 isoform X1 [K04412]
- MOB1A (102884712): MOB kinase activator 1 [K06685]
- MOB1B (102889749): MOB kinase activator 1 [K06685]
- LATS2 (102894531): serine/threonine-protein kinase LATS2 [K08791; EC 2.7.11.1]
- LATS1 (102897285): serine/threonine-protein kinase LATS1 [K08791; EC 2.7.11.1]
- CSNK1E (102879920): casein kinase I isoform X2 [K08960; EC 2.7.11.1]
- TEAD2 (102882768): transcriptional enhancer factor TEF-4 isoform X2 [K09448]
- TEAD1 (102890463): transcriptional enhancer factor TEF-1 isoform X11 [K09448]
- TEAD4 (102895284): transcriptional enhancer factor TEF-3 isoform X3 [K09448]
- TEAD3 (102897743): transcriptional enhancer factor TEF-5 isoform X1 [K09448]
- RASSF1 (102879898): ras association domain-containing protein 1 isoform X1 [K09850]
- RASSF4 (102883631): Ras association domain-containing protein 2/4 [K09851]
- RASSF2 (102890921): Ras association domain-containing protein 2/4 [K09851]
- RASSF6 (102896294): Ras association domain-containing protein 6 [K09854]
- DCHS1 (102880947): protocadherin-16/23 [K16507]
- DCHS2 (102893222): protocadherin-16/23 [K16507]
- FAT4 (102884681): protocadherin Fat 4 [K16669]
- AJUBA (102884833): LIM domain-containing protein ajuba isoform X1 [K16682]
- LIMD1 (102888992): LIM domain-containing protein 1 [K16682]
- WTIP (102895476): Wilms tumor protein 1-interacting protein isoform X4 [K16682]
- NF2 (102886953): LOW QUALITY PROTEIN: merlin [K16684]
- WWC1 (102892649): protein KIBRA [K16685]
- SAV1 (102888026): scaffold protein salvador [K16686]
- YAP1 (102893390): transcriptional coactivator YAP1 [K16687]
- WWTR1 (102893064): WW domain-containing transcription regulator protein 1 [K16820]
- FRMD1 (102891943): FERM domain-containing protein 1 [K16821]
- FRMD6 (102886600): FERM domain-containing protein 6 [K16822]
